One subsystem of AGORA2 Klebsiella oxytoca ERR2221335, a genome-scale metabolic model of Klebsiella oxytoca ERR2221335, version 2.01: 24 reactions and 30 genes.
Reactions are grouped by the subsystem they have in other AGORA2 strains.

reaction | equation | compartment | EC | gene rule | PMID
3-hydroxycinnamate hydroxylase | 3-hydroxycinnamic acid + H+ + NADH + O2 → 2,3-dihydroxicinnamic acid + H2O + NAD+ | cytoplasm | 1.14.13.- | ERR2221335.contigs.RAST.CDS.4141 | -
3-(3-hydroxy-phenyl)propionate hydroxylase | 3-(3-hydroxy-phenyl)propionate + H+ + NADH + O2 → 3-(2,3-Dihydroxyphenyl)propanoate + H2O + NAD+ | cytoplasm | 1.14.13.- | ERR2221335.contigs.RAST.CDS.4141 | -
3-deoxy-D-arabino-heptulosonate 7-phosphate synthetase | D-Erythrose 4-phosphate + H2O + Phosphoenolpyruvate → 2-Dehydro-3-deoxy-D-arabino-heptonate 7-phosphate + phosphate | cytoplasm | 4.1.2.15 | unknown gene and (ERR2221335.contigs.RAST.CDS.1736 or ERR2221335.contigs.RAST.CDS.685 or ERR2221335.contigs.RAST.CDS.4106) and unknown gene | -
3-dehydroquinate synthase | 2-Dehydro-3-deoxy-D-arabino-heptonate 7-phosphate → 3-Dehydroquinate + phosphate | cytoplasm | 4.2.3.4 | ERR2221335.contigs.RAST.CDS.301 | -
3-dehydroquinate dehydratase, irreversible | 3-Dehydroquinate → 3-Dehydroshikimate + H2O | cytoplasm | 4.2.1.10 | ERR2221335.contigs.RAST.CDS.2147 | -
shikimate dehydrogenase | 3-Dehydroshikimate + H+ + NADPH ⇌ NADP+ + Shikimate | cytoplasm | 1.1.1.25 | ERR2221335.contigs.RAST.CDS.4135 or ERR2221335.contigs.RAST.CDS.358 or ERR2221335.contigs.RAST.CDS.4499 or ERR2221335.contigs.RAST.CDS.2145 or ERR2221335.contigs.RAST.CDS.3090 | -
shikimate kinase | ATP + Shikimate → ADP + H+ + Shikimate 5-phosphate | cytoplasm | 2.7.1.71 | ERR2221335.contigs.RAST.CDS.302 or ERR2221335.contigs.RAST.CDS.4554 | -
3-phosphoshikimate 1-carboxyvinyltransferase | Phosphoenolpyruvate + Shikimate 5-phosphate ⇌ 5-O-(1-Carboxyvinyl)-3-phosphoshikimate + phosphate | cytoplasm | 2.5.1.19 | ERR2221335.contigs.RAST.CDS.1400 | -
chorismate synthase | 5-O-(1-Carboxyvinyl)-3-phosphoshikimate → chorismate + phosphate | cytoplasm | 4.2.3.5 | ERR2221335.contigs.RAST.CDS.3297 | -
chorismate mutase | chorismate → Prephenate | cytoplasm | 5.4.99.5 | ERR2221335.contigs.RAST.CDS.1981 | -
L-arogenate:2-oxoglutarate aminotransferase | L-Arogenate + Oxaloacetate ⇌ L-aspartate + Prephenate | cytoplasm | 2.6.1.57 | ERR2221335.contigs.RAST.CDS.3044 | -
prephenate dehydratase | H+ + Prephenate → CO2 + H2O + keto-phenylpyruvate | cytoplasm | 4.2.1.51 | ERR2221335.contigs.RAST.CDS.688 or ERR2221335.contigs.RAST.CDS.631 | -
Phenylalanine Transaminase | 2-Oxoglutarate + L-phenylalanine ⇌ L-glutamate + keto-phenylpyruvate | cytoplasm | 2.6.1.1, 2.6.1.42, 2.6.1.5, 2.6.1.57, 2.6.1.58, 2.6.1.9 | ERR2221335.contigs.RAST.CDS.3044 or (ERR2221335.contigs.RAST.CDS.2310 and unknown gene) | -
Phenylpyruvate:Oxygen Oxidoreductase (Hydroxylating, Decarboxylating) | O2 + keto-phenylpyruvate → 2-Hydroxyphenylacetate + CO2 | cytoplasm | 1.13.11.27 | ERR2221335.contigs.RAST.CDS.2149 or ERR2221335.contigs.RAST.CDS.4134 or ERR2221335.contigs.RAST.CDS.4133 | -
2-hydroxy-6-ketonona-2,4-dienedioic acid hydrolase | H2O + 2-Hydroxy-6-oxonona-2,4-diene-1,9-dioate → H+ + 2-Oxopent-4-enoate + Succinate | cytoplasm | 3.7.1.- | ERR2221335.contigs.RAST.CDS.4143 | -
2-oxopent-4-enoate hydratase | H2O + 2-Oxopent-4-enoate → 4-Hydroxy-2-oxopentanoate | cytoplasm | 4.2.1.80 | ERR2221335.contigs.RAST.CDS.4144 | -
4-hydroxy-2-oxopentanoate aldolase | 4-Hydroxy-2-oxopentanoate → Acetaldehyde + Pyruvate | cytoplasm | 4.1.3.39 | ERR2221335.contigs.RAST.CDS.4146 | -
2-hydroxy-6-ketononotrienedioate hydrolase | H2O + 2-hydroxy-6-ketononatrienedioate → Fumarate + H+ + 2-Oxopent-4-enoate | cytoplasm | 3.7.1.14 | ERR2221335.contigs.RAST.CDS.4143 | -
Melilotate 3-monooxygenase | H+ + Melilotate + NADH + O2 → 3-(2,3-Dihydroxyphenyl)propanoate + H2O + NAD+ | cytoplasm | 1.14.13.4 | ERR2221335.contigs.RAST.CDS.4141 | -
Quinate:pyrroloquinoline-quinone 5-oxidoreductase | Pyrroloquinoline-quinone + Quinate → 3-Dehydroquinate + Reduced pyrroloquinoline-quinone | cytoplasm | 1.1.99.25 | ERR2221335.contigs.RAST.CDS.4856 or ERR2221335.contigs.RAST.CDS.5419 | -
Phenylacetaldehyde:NAD+ Oxidoreductase Phenylalanine Metabolism Styrene Degradation | H2O + NAD+ + phenylacetaldehyde → 2 H+ + NADH + phenylacetate | cytoplasm | 1.2.1.5 | ERR2221335.contigs.RAST.CDS.4772 | -
Phenylacetate Coenzyme A Ligase | ATP + CoA + phenylacetate → AMP + phenylacetyl-CoA(4-) + Diphosphate | cytoplasm | 6.2.1.30 | ERR2221335.contigs.RAST.CDS.4828 | -
predicted multicomponent oxygenase/reductase subunit for phenylacetic acid degradation | H2O + O2 + phenylacetyl-CoA(4-) → cis-dihydrodiol derivative of phenylacetyl-CoA | cytoplasm | 1.14.13.149 | - | -
Beta-ketoadipyl-CoA thiolase | CoA + cis-dihydrodiol derivative of phenylacetyl-CoA + H2O → Acetyl-CoA + 3-hydroxyadipyl-CoA | cytoplasm | 2.3.1.16 | - | -

Genes: ERR2221335.contigs.RAST.CDS.4141, ERR2221335.contigs.RAST.CDS.1981, ERR2221335.contigs.RAST.CDS.3297, ERR2221335.contigs.RAST.CDS.1736, ERR2221335.contigs.RAST.CDS.685, ERR2221335.contigs.RAST.CDS.4106, ERR2221335.contigs.RAST.CDS.301, ERR2221335.contigs.RAST.CDS.2147, ERR2221335.contigs.RAST.CDS.4143, ERR2221335.contigs.RAST.CDS.4146, ERR2221335.contigs.RAST.CDS.3044, ERR2221335.contigs.RAST.CDS.4144, ERR2221335.contigs.RAST.CDS.4828, ERR2221335.contigs.RAST.CDS.2310, ERR2221335.contigs.RAST.CDS.688, ERR2221335.contigs.RAST.CDS.631, ERR2221335.contigs.RAST.CDS.2149, ERR2221335.contigs.RAST.CDS.4134, ERR2221335.contigs.RAST.CDS.4133, ERR2221335.contigs.RAST.CDS.1400, ERR2221335.contigs.RAST.CDS.4856, ERR2221335.contigs.RAST.CDS.5419, ERR2221335.contigs.RAST.CDS.4135, ERR2221335.contigs.RAST.CDS.358, ERR2221335.contigs.RAST.CDS.4499, ERR2221335.contigs.RAST.CDS.2145, ERR2221335.contigs.RAST.CDS.3090, ERR2221335.contigs.RAST.CDS.302, ERR2221335.contigs.RAST.CDS.4554, ERR2221335.contigs.RAST.CDS.4772

Subsystem: Phenylalanine metabolism